Organism: Arabidopsis thaliana
Source: MapMan bin assignment (MapMan store resource 532)

Genes assigned to this bin (1):
- AT2G41670 (P-loop containing nucleoside triphosphate hydrolases superfamily protein)

MapMan bin: Protein biosynthesis > organelle machinery > mitochondrial ribosome biogenesis > mitochondrial ribosome-associated proteins > ribosome biogenesis GTPase (SIN2)
Identifier: 17.6.1.4.2
Parent bin: Protein biosynthesis > organelle machinery > mitochondrial ribosome biogenesis > mitochondrial ribosome-associated proteins
